Phytohormone action > signalling peptides > NCRP (non-cysteine-rich-peptide) category > TDL-peptide activity
Physcomitrium patens, MapMan bin assignment (MapMan store resource 542)

Identifier: 11.10.1.7
Parent bin: Phytohormone action > signalling peptides > NCRP (non-cysteine-rich-peptide) category
Child terms with annotated genes: Phytohormone action > signalling peptides > NCRP (non-cysteine-rich-peptide) category > TDL-peptide activity > TDL-precursor polypeptide (9); Phytohormone action > signalling peptides > NCRP (non-cysteine-rich-peptide) category > TDL-peptide activity > TDL-peptide receptor (EMS1/MSP1) (6)

Phytohormone action > signalling peptides > NCRP (non-cysteine-rich-peptide) category > TDL-peptide activity > TDL-precursor polypeptide (9):
- pp3c5_9010v3.1
- pp3c22_22420v3.1
- pp3c17_9810v3.1
- pp3c15_2600v3.1
- pp3c9_1600v3.1
- pp3c18_19530v3.1
- pp3c19_9830v3.1
- pp3c22_22416v3.1
- pp3c21_2250v3.1

Phytohormone action > signalling peptides > NCRP (non-cysteine-rich-peptide) category > TDL-peptide activity > TDL-peptide receptor (EMS1/MSP1) (6):
pp3c14_16840v3.1, pp3c17_21540v3.1, pp3c19_18410v3.1, pp3c1_16110v3.1, pp3c1_41620v3.1, pp3c22_12040v3.1
